AGORA2 Clostridium butyricum DKU 01: Purine synthesis
Organism: Clostridium butyricum DKU 01
11 reactions and 11 genes.

reaction | equation | compartment | EC | gene rule | PMID
ADSL1r: adenylsuccinate lyase | N6-(1,2-Dicarboxyethyl)-AMP <=> AMP + Fumarate | cytosol | 4.3.2.2 | (CBDKU1_RS09185 or purB [WP_002579662.1]) or (purB [WP_002579662.1] or CBDKU1_RS09185) | -
ADSL2r: adenylosuccinate lyase | (S)-2-[5-Amino-1-(5-phospho-D-ribosyl)imidazole-4-carboxamido]succinate <=> 5-Amino-1-(5-Phospho-D-ribosyl)imidazole-4-carboxamide + Fumarate | cytosol | 4.3.2.2 | (purB [WP_002579662.1] or CBDKU1_RS09185) or (purB [WP_002579662.1] or CBDKU1_RS09185) | -
AICART: Phosphoribosylaminoimidazolecarboxamide Formyltransferase | 10-Formyltetrahydrofolate + 5-Amino-1-(5-Phospho-D-ribosyl)imidazole-4-carboxamide <=> 5-Formamido-1-(5-phospho-D-ribosyl)imidazole-4-carboxamide + 5,6,7,8-Tetrahydrofolate | cytosol | 2.1.2.3 | 1306409.3.2030_12.peg or 1306409.3.3366_12.peg | -
IMPC: IMP Cyclohydrolase | Water + IMP <=> 5-Formamido-1-(5-phospho-D-ribosyl)imidazole-4-carboxamide | cytosol | 2.1.2.3, 3.5.4.10 | 1306409.3.2030_12.peg or 1306409.3.3366_12.peg | -
GLUPRT: Glutamine Phosphoribosyldiphosphate Amidotransferase | L-glutamine + Water + 5-Phospho-alpha-D-ribose 1-diphosphate => L-glutamate + Diphosphate + 5-Phospho-beta-D-ribosylamine | cytosol | 2.4.2.14 | 1306409.3.2033.peg | -
PRAGS: phosphoribosylglycinamide synthetase | ATP + Glycine + 5-Phospho-beta-D-ribosylamine => ADP + N1-(5-Phospho-D-ribosyl)glycinamide + proton + hydrogenphosphate | cytosol | 6.3.4.13 | 1306409.3.2029.peg | -
GARFTi: phosphoribosylglycinamide formyltransferase, irreversible | 10-Formyltetrahydrofolate + N1-(5-Phospho-D-ribosyl)glycinamide => N2-Formyl-N1-(5-phospho-D-ribosyl)glycinamide + proton + 5,6,7,8-Tetrahydrofolate | cytosol | 2.1.2.2 | 1306409.3.2031_3.peg | -
PRFGS: Phosphoribosylformylglycinamidine Synthase | ATP + N2-Formyl-N1-(5-phospho-D-ribosyl)glycinamide + L-glutamine + Water => ADP + 2-(Formamido)-N1-(5-phospho-D-ribosyl)acetamidine + L-glutamate + proton + hydrogenphosphate | cytosol | 6.3.5.3 | 1306409.3.2036_5_6.peg or 1306409.3.2036_5_6.peg | -
PRAIS: phosphoribosylaminoimidazole synthase | ATP + 2-(Formamido)-N1-(5-phospho-D-ribosyl)acetamidine => ADP + 5-amino-1-(5-phospho-D-ribosyl)imidazole + 2 proton + hydrogenphosphate | cytosol | 6.3.3.1 | 1306409.3.2032_8.peg | -
AIRC4: Phosphoribosylaminoimidazole carboxylase | 5-amino-1-(5-phospho-D-ribosyl)imidazole + ATP + Bicarbonate => 5-amino-1-(5-phospho-D-ribosyl)imidazole-4-carboxylate + ADP + proton + hydrogenphosphate | cytosol | 4.1.1.21 | 1306409.3.2035_22.peg | -
PRASCSi: phosphoribosylaminoimidazolesuccinocarboxamide synthase | 5-amino-1-(5-phospho-D-ribosyl)imidazole-4-carboxylate + L-aspartate + ATP => (S)-2-[5-Amino-1-(5-phospho-D-ribosyl)imidazole-4-carboxamido]succinate + ADP + proton + hydrogenphosphate | cytosol | 6.3.2.6 | 1306409.3.2034_10.peg | -